Cholesterol biosynthesis pathway
Sus scrofa pathway, WikiPathways WP197
This pathway was inferred from Homo sapiens pathway WP197.gpml (WP197_r141096) with a 100.0% conversion rate.
Classified as: cholesterol biosynthetic pathway

Cholesterol is a waxy steroid metabolite found in the cell membranes and transported in the blood plasma of all animals. It is an essential structural component of mammalian cell membranes, where it is required to establish proper membrane permeability and fluidity. In addition, cholesterol is an important component for the manufacture of bile acids, steroid hormones, and several fat-soluble vitamins. Cholesterol is the principal sterol synthesized by animals, but small quantities are synthesized in other eukaryotes, such as plants and fungi. It is almost completely absent among prokaryotes, which include bacteria.

Source: Wikipedia

Proteins on this pathway have targeted assays available via the CPTAC Assay Portal

Interactions (the order is not curated; it follows the arrows of the diagram):
1. [Fatty acid beta-oxidation] leads to Acetyl-CoA
2. Acetyl-CoA is converted to HMG-CoA (catalysed by HMGCS1)
3. HMG-CoA is converted to Mevalonic acid (catalysed by HMGCR)
4. Mevalonic acid is converted to Mevalonic acid-5P (catalysed by MVK)
5. Mevalonic acid-5P is converted to Mevalonic acid 5-pyrophosphate (catalysed by PMVK)
6. Mevalonic acid 5-pyrophosphate is converted to isopentenyl pyrophosphate (catalysed by MVD)
7. Dimethylallyl pyrophosphate <=> isopentenyl pyrophosphate (catalysed by IDI1 (LOC100625049))
8. Dimethylallyl pyrophosphate + isopentenyl pyrophosphate is converted to Geranyl-PP (catalysed by FDPS)
9. Geranyl-PP + isopentenyl pyrophosphate is converted to Farnesyl pyrophosphate (catalysed by FDPS)
10. Farnesyl pyrophosphate is converted to Squalene (catalysed by FDFT1)
11. Squalene is converted to (S)-2,3-Epoxysqualene (catalysed by SQLE)
12. (S)-2,3-Epoxysqualene is converted to Lanosterin (catalysed by LSS)
13. Lanosterin is converted to Lathosterol (catalysed by (NSDHL, MSMO1, CYP51A1); dashed line)
14. Lathosterol is converted to 7-Dehydrocholesterol (catalysed by SC5D)
15. 7-Dehydrocholesterol is converted to Cholesterol (catalysed by DHCR7)

Genes and proteins (15): NSDHL, FDPS, HMGCS1, MSMO1, SQLE, LOC100625049, MVD, CYP51A1, HMGCR, DHCR7, PMVK, SC5D, FDFT1, LSS, MVK

Metabolites: (S)-2,3-Epoxysqualene (CHEBI:15441), Mevalonic acid (CAS 150-97-0), Farnesyl pyrophosphate (CAS 13058-04-3), Lathosterol (CAS 80-99-9), Lanosterin (CAS 79-63-0), Mevalonic acid 5-pyrophosphate (CAS 1492-08-6), 7-Dehydrocholesterol (CAS 434-16-2), isopentenyl pyrophosphate (CAS 358-71-4), HMG-CoA (HMDB0001375), Geranyl-PP (CAS 6699-20-3), Cholesterol (CAS 57-88-5), Mevalonic acid-5P (CAS 73566-35-5), Squalene (CAS 111-02-4), Acetyl-CoA (CAS 72-89-9), Dimethylallyl pyrophosphate (CAS 358-72-5)

Linked pathways: Fatty acid beta-oxidation
Notes on components:
- NSDHL: NAD(P) dependent steroid dehydrogenase-like
References:
- Porter FD (2002) Malformation syndromes due to inborn errors of cholesterol synthesis. J Clin Invest. PMID 12235098